Pentose and glucuronate interconversion in Pullulanibacillus pueri

Class: Carbohydrate metabolism. Proteins placed by automatic annotation (unreviewed entries).

Member: mannonate dehydratase (EC 4.2.1.8). Genes: uxuA (GCM10007096_06230, A0A8J2ZTF8), uxuA (GCM10007096_21910, A0A8J2ZWZ7), uxuA (GCM10007096_39480, A0A8J3EP44)
  D-mannonate = 2-dehydro-3-deoxy-D-gluconate + H2O [RHEA:20097]
Member: glucuronate isomerase (EC 5.3.1.12). Genes: uxaC (GCM10007096_21930, A0A8J3EMA7)
  aldehydo-D-galacturonate = keto-D-tagaturonate [RHEA:27702]
  D-glucuronate = D-fructuronate [RHEA:13049]
